Organism: Vagococcus bubulae. Proteins placed by automatic annotation (unreviewed entries).

Sub-pathway: 1,4-dihydroxy-2-naphthoate from chorismate
Step 2 of 7: 2-succinyl-5-enolpyruvyl-6-hydroxy-3-cyclohexene-1-carboxylic-acid synthase (EC 2.2.1.9). Genes: menD (CBF36_02875, A0A429ZPM9)
  isochorismate + 2-oxoglutarate + H(+) = 5-enolpyruvoyl-6-hydroxy-2-succinyl-cyclohex-3-ene-1-carboxylate + CO2 [RHEA:25593]
Step 3 of 7: 2-succinyl-6-hydroxy-2,4-cyclohexadiene-1-carboxylate synthase (EC 4.2.99.20). Genes: menH (CBF36_02870, A0A429ZPJ8)
  5-enolpyruvoyl-6-hydroxy-2-succinyl-cyclohex-3-ene-1-carboxylate = (1R,6R)-6-hydroxy-2-succinyl-cyclohexa-2,4-diene-1-carboxylate + pyruvate [RHEA:25597]
Step 4 of 7: o-succinylbenzoate synthase (EC 4.2.1.113). Genes: menC (CBF36_02865, A0A429ZPT2)
  (1R,6R)-6-hydroxy-2-succinyl-cyclohexa-2,4-diene-1-carboxylate = 2-succinylbenzoate + H2O [RHEA:10196]
Step 5 of 7: o-succinylbenzoate--CoA ligase (EC 6.2.1.26). Genes: menE (CBF36_02885, A0A429ZPJ7)
  2-succinylbenzoate + ATP + CoA = 2-succinylbenzoyl-CoA + AMP + diphosphate [RHEA:17009]
Step 6 of 7: 1,4-dihydroxy-2-naphthoyl-CoA synthase (EC 4.1.3.36). Genes: menB (CBF36_02890, A0A429ZPM4)
  2-succinylbenzoyl-CoA + H(+) = 1,4-dihydroxy-2-naphthoyl-CoA + H2O [RHEA:26562]

Pathway: 1,4-dihydroxy-2-naphthoate biosynthesis (quinol/quinone metabolism) in Vagococcus bubulae.
